A KEGG organism pathway
Organism: Rhinolophus hipposideros (lesser horseshoe bat) (Eukaryotes > Animals > Mammals > Chiroptera)
Genes are placed on KEGG's reference pathway by orthology. The organism may not use every step.
Only part of this genome's gene assignments is listed here.

Interactions and regulation (reference wiring, genes placed by orthology)
* Key: -> activation, -| inhibition, => induced expression, =| repressed expression, --- binding, -+- dissociation, ..> indirect effect, -/- lost interaction, ... state change.
* FBXW11 group (FBXW11, BTRC, SKP1, CUL1, RBX1, LOC308498772, LOC308503947) -| CD4 (ubiquitination)
* PIK3CA group (PIK3CA, PIK3CD, PIK3CB, PIK3R1, PIK3R2, LOC308500685) -> Phosphatidylinositol-3,4,5-trisphosphate
* PIK3CA group -> NRAS
* Phosphatidylinositol-3,4,5-trisphosphate -> AKT2/AKT3/AKT1
* AKT2/AKT3/AKT1 -| BAD (phosphorylation)
* AKT2/AKT3/AKT1 -> MTOR; NFKB1/RELA (indirect effect)
* MTOR -> RPS6KB1/RPS6KB2 (phosphorylation)
* NFKB1/RELA -> FOS (indirect effect)
* NRAS -> RAF1
* RAF1 -> MAP2K2 (phosphorylation)
* MAP2K2 -> MAPK1/MAPK3 (phosphorylation)
* PTK2B --- PXN; CRK/CRKL/LOC308505122
* LOC308507581 -> GNA11/LOC308504853; GNB5 group (GNB5, GNG11, GNG12, GNG14, LOC308488620, LOC308506220, LOC308507206)
* LOC308507581 -> TNF (indirect effect)
* GNA11/LOC308504853 -> PLCG1/PLCG2
* PLCG1/PLCG2 -> D-myo-Inositol 1,4,5-trisphosphate; Diacylglycerol
* Diacylglycerol -> PRKCA/PRKCB/PRKCG (indirect effect)
* D-myo-Inositol 1,4,5-trisphosphate -> ITPR1/ITPR2
* TNF -> TNFRSF1B
* TNFRSF1B -| BCL2L1 (indirect effect)
* GNB5 group -> RAC2
* RAC2 -> PAK2/PAK3/PAK6
* PAK2/PAK3/PAK6 -> LIMK2
* LIMK2 -> CFL2 group (CFL2, CFL1, LOC308494799, LOC308508284)
* Calcium cation -> CALM3 group (CALM3, CALM1, CALML4, CALML6, CALM2, LOC308488488, LOC308494843, LOC308497357, LOC308501159); PRKCA/PRKCB/PRKCG
* CALM3 group --- PPP3CA group (PPP3CA, PPP3CB, PPP3CC, PPP3R2, PPP3R1)
* PPP3CA group -> NFATC1/NFATC3/NFATC4 (dephosphorylation)
* MYD88 -> IRAK4
* the complex of TAB1 + TAB2 -> CHUK/IKBKB/IKBKG
* the complex of TAB1 + TAB2 -> MAPK1/MAPK3; MAPK13/MAPK14/MAPK12; MAPK9/MAPK10/MAPK8 (indirect effect)
* MAPK13/MAPK14/MAPK12 -> FOS
* FOS => TNF
* NFKB1/RELA => LOC308505091/LOC308505181; IFNB1; TNF
* TNF -> TNFRSF1A
* TNFRSF1A -> the complex of TRADD + TRAF5; the complex of FADD + TRADD
* the complex of FADD + TRADD -> CASP8
* CASP8 -> CASP3/LOC308497428; BID
* BID -> BAX; BAK1
* BAK1 -> CYCS/LOC308491700/LOC308507958
* CYCS/LOC308491700/LOC308507958 -> CASP9
* CASP9 -> CASP3/LOC308497428
* BAX -> CYCS/LOC308491700/LOC308507958
* the complex of TRADD + TRAF5 + TRAF2 -> CHUK/IKBKB/IKBKG; MAP2K3; MAP2K7
* MAP2K7 -> MAPK9/MAPK10/MAPK8 (phosphorylation)
* MAPK9/MAPK10/MAPK8 -> FOS
* MAP2K3 -> MAPK13/MAPK14/MAPK12 (phosphorylation)
* FASLG -> FAS
* FAS -> the complex of FADD + TRADD
* BAD -| BCL2
* BCL2 -| BAX; BAK1
* the complex of CUL4B/CUL4A + DDB1 -> ATR (indirect effect)
* ATR -> CHEK1 (phosphorylation)
* CD3G -| FASLG (indirect effect)
* TAP1 --- PDIA3
* PDIA3 --- LOC308490635 group (LOC308490635, LOC308492028, LOC308493120, LOC308493836, LOC308495411, LOC308495428, LOC308495767, LOC308495768, LOC308495769, LOC308495770, LOC308495772, LOC308495773, LOC308495774, LOC308495777, LOC308496214, LOC308496216)
* LOC308490635 group --- B2M/LOC308501916
* LOC308490635 group ... LOC308490635 group
* LOC308490635 group --- AP1B1 group (AP1B1, AP1G1, AP1G2, AP1S2, AP1S1)

Genes
* PIK3CA (308489018): phosphatidylinositol-4,5-bisphosphate 3-kinase catalytic subunit alpha/beta/delta [K00922; EC 2.7.1.153]
* PIK3CD (308501275): phosphatidylinositol-4,5-bisphosphate 3-kinase catalytic subunit alpha/beta/delta [K00922; EC 2.7.1.153]
* PIK3CB (308507213): phosphatidylinositol-4,5-bisphosphate 3-kinase catalytic subunit alpha/beta/delta [K00922; EC 2.7.1.153]
* PLCG1 (308490903): phosphatidylinositol phospholipase C, gamma-1 [K01116; EC 3.1.4.11]
* CDK1 (308508091): cyclin-dependent kinase 1 [K02087; EC 2.7.11.22, 2.7.11.23]
* BAD (308504277): Bcl-2-antagonist of cell death [K02158]
* BAX (308489750): apoptosis regulator BAX [K02159]
* BCL2 (308510019): apoptosis regulator Bcl-2 [K02161]
* LOC308488488 (308488488): calmodulin [K02183]
* CALM3 (308490358): calmodulin [K02183]
* LOC308494843 (308494843): calmodulin [K02183]
* LOC308497357 (308497357): calmodulin [K02183]
* CALM1 (308497999): calmodulin [K02183]
* CALML4 (308498425): calmodulin [K02183]
* CALML6 (308500967): calmodulin [K02183]
* LOC308501159 (308501159): calmodulin [K02183]
* CALM2 (308506330): calmodulin [K02183]
* CASP3 (308496667): caspase 3 [K02187; EC 3.4.22.56]
* LOC308497428 (308497428): caspase 3 [K02187; EC 3.4.22.56]
* CHEK1 (308492405): serine/threonine-protein kinase CHEK1 [K02216; EC 2.7.11.1]
* FADD (308504225): FAS-associated death domain protein [K02373]
* NFKB1 (308496654): nuclear factor NF-kappa-B p105 subunit [K02580]
* PIK3R1 (308499960): phosphoinositide-3-kinase regulatory subunit alpha/beta/delta [K02649]
* LOC308500685 (308500685): phosphoinositide-3-kinase regulatory subunit alpha/beta/delta [K02649]
* PIK3R2 (308509166): phosphoinositide-3-kinase regulatory subunit alpha/beta/delta [K02649]
* PRKCA (308488212): classical protein kinase C alpha type [K02677; EC 2.7.11.13]
* SKP1 (308491469): S-phase kinase-associated protein 1 [K03094]
* LOC308498772 (308498772): S-phase kinase-associated protein 1 [K03094]
* LOC308503947 (308503947): S-phase kinase-associated protein 1 [K03094]
* TNF (308492144): tumor necrosis factor superfamily, member 2 [K03156]
* TNFRSF1A (308502222): tumor necrosis factor receptor superfamily member 1A [K03158]
* TRADD (308490501): tumor necrosis factor receptor type 1-associated DEATH domain protein [K03171]
* TRAF2 (308504960): TNF receptor-associated factor 2 [K03173; EC 2.3.2.27]
* CUL1 (308492923): cullin 1 [K03347]
* FBXW11 (308491633): F-box and WD-40 domain protein 1/11 [K03362]
* BTRC (308508246): F-box and WD-40 domain protein 1/11 [K03362]
* RBX1 (308501740): E3 ubiquitin-protein ligase RBX1 [K03868; EC 2.3.2.32]
* ELOC (308506844): elongin-C [K03872]
* ELOB (308493414): elongin-B [K03873]
* LOC308507581 (308507581): C-C chemokine receptor type 5 [K04180]
* GNG12 (308500485): guanine nucleotide-binding protein G(I)/G(S)/G(O) subunit gamma-12 [K04347]
* GNG14 (308509632): guanine nucleotide-binding protein G(I)/G(S)/G(O) subunit gamma-12 [K04347]
* PPP3CA (308496719): serine/threonine-protein phosphatase 2B catalytic subunit [K04348; EC 3.1.3.16]
* PPP3CB (308508435): serine/threonine-protein phosphatase 2B catalytic subunit [K04348; EC 3.1.3.16]
* PPP3CC (308508711): serine/threonine-protein phosphatase 2B catalytic subunit [K04348; EC 3.1.3.16]
* RAF1 (308507257): RAF proto-oncogene serine/threonine-protein kinase [K04366; EC 2.7.11.1]
* MAP2K2 (308508648): mitogen-activated protein kinase kinase 2 [K04369; EC 2.7.12.2]
* MAPK1 (308492400): mitogen-activated protein kinase 1/3 [K04371; EC 2.7.11.24]
* MAPK3 (308493891): mitogen-activated protein kinase 1/3 [K04371; EC 2.7.11.24]
* FOS (308497349): proto-oncogene protein c-fos [K04379]
* FASLG (308486988): tumor necrosis factor ligand superfamily member 6 [K04389]
* FAS (308508349): tumor necrosis factor receptor superfamily member 6 [K04390]
* CASP8 (308498653): caspase 8 [K04398; EC 3.4.22.61]
* CASP9 (308501295): caspase 9 [K04399; EC 3.4.22.62]
* TAB1 (308501591): TAK1-binding protein 1 [K04403]
* TAB2 (308496290): TAK1-binding protein 2 [K04404]
* PAK2 (308488535): p21-activated kinase 2 [K04410; EC 2.7.11.1]
* MAP2K7 (308508808): mitogen-activated protein kinase kinase 7 [K04431; EC 2.7.12.2]
* MAP2K3 (308488160): mitogen-activated protein kinase kinase 3 [K04432; EC 2.7.12.2]
* CRK (308488887): C-crk adapter molecule crk [K04438]
* CRKL (308492129): C-crk adapter molecule crk [K04438]
* LOC308505122 (308505122): C-crk adapter molecule crk [K04438]
* MAPK9 (308491899): mitogen-activated protein kinase 8/9/10 (c-Jun N-terminal kinase) [K04440; EC 2.7.11.24]
* MAPK10 (308493796): mitogen-activated protein kinase 8/9/10 (c-Jun N-terminal kinase) [K04440; EC 2.7.11.24]
* MAPK8 (308508380): mitogen-activated protein kinase 8/9/10 (c-Jun N-terminal kinase) [K04440; EC 2.7.11.24]
* MAPK13 (308495952): p38 MAP kinase [K04441; EC 2.7.11.24]
* MAPK14 (308495953): p38 MAP kinase [K04441; EC 2.7.11.24]
* MAPK12 (308501737): p38 MAP kinase [K04441; EC 2.7.11.24]
* NFATC1 (308509949): nuclear factor of activated T-cells, cytoplasmic 1 [K04446]
* AKT2 (308490466): RAC serine/threonine-protein kinase [K04456; EC 2.7.11.1]
* AKT3 (308493304): RAC serine/threonine-protein kinase [K04456; EC 2.7.11.1]
* AKT1 (308497689): RAC serine/threonine-protein kinase [K04456; EC 2.7.11.1]
* CHUK (308507894): inhibitor of nuclear factor kappa-B kinase subunit alpha [K04467; EC 2.7.11.10]
* GNB5 (308497782): guanine nucleotide-binding protein subunit beta-5 [K04539]
* LOC308488620 (308488620): guanine nucleotide-binding protein G(I)/G(S)/G(O) subunit gamma-5 [K04542]
* LOC308506220 (308506220): guanine nucleotide-binding protein G(I)/G(S)/G(O) subunit gamma-5 [K04542]
* LOC308507206 (308507206): guanine nucleotide-binding protein G(I)/G(S)/G(O) subunit gamma-5 [K04542]
* GNG11 (308510369): guanine nucleotide-binding protein G(I)/G(S)/G(O) subunit gamma-11 [K04546]
* BCL2L1 (308490939): Bcl-2-like 1 (apoptosis regulator Bcl-X) [K04570]
* LOC308504853 (308504853): guanine nucleotide-binding protein G(q) subunit alpha [K04634]
* GNA11 (308508619): guanine nucleotide-binding protein subunit alpha-11 [K04635]
* RPS6KB1 (308488818): ribosomal protein S6 kinase beta [K04688; EC 2.7.11.1]
* RPS6KB2 (308504370): ribosomal protein S6 kinase beta [K04688; EC 2.7.11.1]
* BID (308501790): BH3 interacting domain death agonist [K04726]
* MYD88 (308507387): myeloid differentiation primary response protein MyD88 [K04729]
* IRAK4 (308502265): interleukin-1 receptor-associated kinase 4 [K04733; EC 2.7.11.1]
* NFKBIA (308497343): NF-kappa-B inhibitor alpha [K04734]
* RELA (308504232): transcription factor p65 [K04735]
* ITPR1 (308507051): inositol 1,4,5-triphosphate receptor type 1 [K04958]
* ITPR2 (308502751): inositol 1,4,5-triphosphate receptor type 2 [K04959]
* TNFRSF1B (308501378): tumor necrosis factor receptor superfamily member 1B [K05141]
* TBK1 (308502617): TANK-binding kinase 1 [K05410; EC 2.7.11.10]
* LOC308505091 (308505091): interferon alpha [K05414]
* LOC308505181 (308505181): interferon alpha [K05414]
* IFNB1 (308504986): interferon beta [K05415]
* TAP1 (308495389): ATP-binding cassette, subfamily B (MDR/TAP), member 2 [K05653; EC 7.4.2.14]
* PAK3 (308495562): p21-activated kinase 3 [K05733; EC 2.7.11.1]
* PAK6 (308498359): p21-activated kinase 6 [K05735; EC 2.7.11.1]
* LIMK2 (308492579): LIM domain kinase 2 [K05744; EC 2.7.11.1]
* PXN (308492084): paxillin [K05760]
* LOC308494799 (308494799): cofilin [K05765]
* CFL2 (308498336): cofilin [K05765]
* CFL1 (308503040): cofilin [K05765]
* LOC308508284 (308508284): cofilin [K05765]
* PLCG2 (308489768): phosphatidylinositol phospholipase C, gamma-2 [K05859; EC 3.1.4.11]
* CCNB1 (308500114): G2/mitotic-specific cyclin-B1 [K05868]
* PTK2B (308508644): focal adhesion kinase 2 [K05871; EC 2.7.10.2]
* PPP3R2 (308504998): serine/threonine-protein phosphatase 2B regulatory subunit [K06268]
* PPP3R1 (308506317): serine/threonine-protein phosphatase 2B regulatory subunit [K06268]
* CD3G (308503610): T-cell surface glycoprotein CD3 gamma chain [K06452]
* CD4 (308502805): T-cell surface glycoprotein CD4 [K06454]
* ATR (308509561): serine/threonine-protein kinase ATR [K06640; EC 2.7.11.1]
* LOC308490635 (308490635): MHC class I antigen [K06751]
* LOC308492028 (308492028): MHC class I antigen [K06751]
* LOC308493120 (308493120): MHC class I antigen [K06751]
* LOC308493836 (308493836): MHC class I antigen [K06751]
* LOC308495411 (308495411): MHC class I antigen [K06751]
* LOC308495428 (308495428): MHC class I antigen [K06751]
* LOC308495767 (308495767): MHC class I antigen [K06751]
* LOC308495768 (308495768): MHC class I antigen [K06751]
* LOC308495769 (308495769): MHC class I antigen [K06751]
* LOC308495770 (308495770): MHC class I antigen [K06751]
* LOC308495772 (308495772): MHC class I antigen [K06751]
* LOC308495773 (308495773): MHC class I antigen [K06751]
* LOC308495774 (308495774): MHC class I antigen [K06751]
* LOC308495777 (308495777): MHC class I antigen [K06751]
* LOC308496214 (308496214): MHC class I antigen [K06751]
* LOC308496216 (308496216): MHC class I antigen [K06751]
* MTOR (308501156): serine/threonine-protein kinase mTOR [K07203; EC 2.7.11.1]
* IKBKB (308497013): inhibitor of nuclear factor kappa-B kinase subunit beta [K07209; EC 2.7.11.10]
* IKBKG (308495469): inhibitor of nuclear factor kappa-B kinase subunit gamma [K07210]
* NRAS (308487838): GTPase NRas [K07828]
* RAC2 (308502058): Ras-related C3 botulinum toxin substrate 2 [K07860]
* B2M (308497939): beta-2-microglobulin [K08055]
* LOC308501916 (308501916): beta-2-microglobulin [K08055]
* PDIA3 (308497236): protein disulfide-isomerase A3 [K08056; EC 5.3.4.1]
* LOC308491700 (308491700): cytochrome c [K08738]
* LOC308507958 (308507958): cytochrome c [K08738]
* CYCS (308510607): cytochrome c [K08738]
* TRAF5 (308487904): TNF receptor-associated factor 5 [K09849]
* CUL4B (308494359): cullin 4 [K10609]
* CUL4A (308496379): cullin 4 [K10609]
* DDB1 (308504197): DNA damage-binding protein 1 [K10610]
* AP1G1 (308490545): AP-1 complex subunit gamma-1 [K12391]
* AP1G2 (308497421): AP-1 complex subunit gamma-1 [K12391]
* AP1B1 (308492394): AP-1 complex subunit beta-1 [K12392]
* AP1S2 (308494235): AP-1 complex subunit sigma 1/2 [K12394]
* AP1S1 (308499676): AP-1 complex subunit sigma 1/2 [K12394]
* BAK1 (308496178): Bcl-2 homologous antagonist/killer [K14021]
* NFATC3 (308490442): nuclear factor of activated T-cells, cytoplasmic 3 [K17333]
* NFATC4 (308497364): nuclear factor of activated T-cells, cytoplasmic 4 [K17334]
* PRKCB (308493456): classical protein kinase C beta type [K19662; EC 2.7.11.13]
* PRKCG (308490169): classical protein kinase C gamma type [K19663; EC 2.7.11.13]
* CCNB2 (308498306): G2/mitotic-specific cyclin-B2 [K21770]
* SAMHD1 (308491287): deoxynucleoside triphosphate triphosphohydrolase SAMHD1 [K22544; EC 3.1.5.-]

The pathway described above: Human immunodeficiency virus 1 infection - Rhinolophus hipposideros (lesser horseshoe bat)
KEGG pathway rhii05170
Class: Human Diseases > Infectious disease: viral
